FAD biosynthesis in Mycoplasma todarodis

Class: Cofactor biosynthesis. Proteins placed by automatic annotation (unreviewed entries).

Sub-pathway: FAD from FMN
Step 1 of 1: FAD synthase (EC 2.7.7.2). Genes: C4B25_04190 (A0A4R0XIN5)
  FMN + ATP + H(+) = FAD + diphosphate [RHEA:17237]
